A KEGG organism pathway
Organism: Rhodophyticola sp. CCM32 (Prokaryotes > Bacteria > Alphaproteobacteria > Rhodophyticola)
Projected from a reference pathway through KEGG orthologs, so not all of it need apply to this organism.

Reactions:
Acetyl phosphate <=> Acetate. ATP + Acetate <=> ADP + Acetyl phosphate (R00315, EC 2.7.2.1). Catalysed by acetate kinase: E2K80_03480.
Sulfoacetaldehyde => Acetyl phosphate + Sulfite. Sulfoacetaldehyde + Orthophosphate <=> Acetyl phosphate + Sulfite (R05651, EC 2.3.3.15). Catalysed by sulfoacetaldehyde acetyltransferase: xsc (E2K80_03485).
Taurine => 5-L-Glutamyl-taurine. (5-L-Glutamyl)-peptide + Taurine <=> Peptide + 5-L-Glutamyl-taurine (R01687, EC 2.3.2.2). Catalysed by gamma-glutamyltranspeptidase / glutathione hydrolase: E2K80_14895.
L-Alanine <=> Pyruvate. L-Alanine + NAD+ + H2O <=> Pyruvate + Ammonia + NADH + H+ (R00396, EC 1.4.1.1). Catalysed by alanine dehydrogenase: ald (E2K80_16660).

Name of this pathway: Taurine and hypotaurine metabolism - Rhodophyticola sp. CCM32
KEGG pathway boo00430
Class: Metabolism > Metabolism of other amino acids
